AMP biosynthesis via salvage pathway in Acinetobacter tandoii DSM 14970 = CIP 107469

Class: Purine metabolism. Proteins placed by automatic annotation (unreviewed entries).

Sub-pathway: AMP from ADP
Step 1 of 1: adenylate kinase (EC 2.7.4.3). Genes: adk (I593_00716, R9B8G4)
  AMP + ATP = 2 ADP [RHEA:12973]
